Serine biosynthesis in Syntrophomonas wolfei sub wolfei Goettingen G311

Genome GCF_000014725.1 (Clostridia); 3 of 4 orthologous groups present.

- SerA, Phosphoglycerate dehydrogenase (COG0111; EC 1.1.1.95): SWOL_RS00055 (WP_011639479.1, 530 aa)
  (2R)-3-phosphoglycerate + NAD(+) = 3-phosphooxypyruvate + NADH + H(+)
- SerB, Phosphoserine phosphatase (COG0560; EC 3.1.3.3): SWOL_RS10770 (WP_011641464.1, 221 aa)
  (1) O-phospho-L-serine + H2O = L-serine + phosphate. (2) O-phospho-D-serine + H2O = D-serine + phosphate
- GlyA, Glycine/serine hydroxymethyltransferase (COG0112; EC 2.1.2.1): SWOL_RS12400 (WP_011641765.1, 415 aa)
  (6R)-5,10-methylene-5,6,7,8-tetrahydrofolate + glycine + H2O = (6S)-5,6,7,8-tetrahydrofolate + L-serine
Not found in this genome: SerC (COG1932)
